A KEGG organism pathway
Organism: Sphingosinicella wutangchuni LY54 (Prokaryotes > Bacteria > Alphaproteobacteria > Sphingomonas)
Derived from the reference map by orthology, which does not show that the pathway is active here.
Only part of this genome's gene assignments is listed here.

Reactions
* L-Asparaginyl-tRNA(Asn) => L-Aspartyl-tRNA(Asn). L-Asparaginyl-tRNA(Asn) + L-Glutamate + Orthophosphate + ADP <=> L-Aspartyl-tRNA(Asn) + L-Glutamine + ATP + H2O (R04212, EC 6.3.5.6). Catalysed by aspartyl-tRNA(Asn)/glutamyl-tRNA(Gln) amidotransferase subunit B: gatB (SH591_02445).
* Glutaminyl-tRNA => L-Glutamyl-tRNA(Gln). Glutaminyl-tRNA + L-Glutamate + Orthophosphate + ADP <=> L-Glutamyl-tRNA(Gln) + L-Glutamine + ATP + H2O (R03905, EC 6.3.5.7). Catalysed by aspartyl-tRNA(Asn)/glutamyl-tRNA(Gln) amidotransferase subunit B: gatB.

The pathway described above: Aminoacyl-tRNA biosynthesis - Sphingosinicella wutangchuni LY54
KEGG pathway swu00970
Class: Genetic Information Processing > Translation
